Isopentenyl diphosphate biosynthesis via DXP pathway in Niastella populi

Class: Isoprenoid biosynthesis. Proteins placed by automatic annotation (unreviewed entries).

Sub-pathway: isopentenyl diphosphate from 1-deoxy-D-xylulose 5-phosphate
Step 1 of 6: 1-deoxy-D-xylulose-5-phosphate reductoisomerase (EC 1.1.1.267). Genes: dxr (A4R26_27280, A0A1V9F8G3)
  2-C-methyl-D-erythritol 4-phosphate + NADP(+) = 1-deoxy-D-xylulose 5-phosphate + NADPH + H(+) [RHEA:13717]
Step 2 of 6: 2-C-methyl-D-erythritol 4-phosphate cytidylyltransferase (EC 2.7.7.60). Genes: ispD (A4R26_21310, A0A1V9FLY0)
  2-C-methyl-D-erythritol 4-phosphate + CTP + H(+) = 4-CDP-2-C-methyl-D-erythritol + diphosphate [RHEA:13429]
Step 3 of 6: 4-(cytidine 5'-diphospho)-2-C-methyl-D-erythritol kinase (EC 2.7.1.148). Genes: ispE (A4R26_18125, A0A1V9FV19)
  4-CDP-2-C-methyl-D-erythritol + ATP = 4-CDP-2-C-methyl-D-erythritol 2-phosphate + ADP + H(+) [RHEA:18437]
Step 4 of 6: 2-C-methyl-D-erythritol 2,4-cyclodiphosphate synthase (EC 4.6.1.12). Genes: ispF (A4R26_08200, A0A1V9EKM2)
  4-CDP-2-C-methyl-D-erythritol 2-phosphate = 2-C-methyl-D-erythritol 2,4-cyclic diphosphate + CMP [RHEA:23864]
Step 5 of 6: (E)-4-hydroxy-3-methylbut-2-enyl-diphosphate synthase (flavodoxin) (EC 1.17.7.3); (E)-4-hydroxy-3-methylbut-2-enyl-diphosphate synthase (ferredoxin) (EC 1.17.7.1). Genes: ispG (A4R26_10330, A0A1V9GB50)
  (2E)-4-hydroxy-3-methylbut-2-enyl diphosphate + oxidized [flavodoxin] + H2O + 2 H(+) = 2-C-methyl-D-erythritol 2,4-cyclic diphosphate + reduced [flavodoxin] [RHEA:43604]
  (2E)-4-hydroxy-3-methylbut-2-enyl diphosphate + 2 oxidized [2Fe-2S]-[ferredoxin] + H2O = 2-C-methyl-D-erythritol 2,4-cyclic diphosphate + 2 reduced [2Fe-2S]-[ferredoxin] + H(+) [RHEA:26119]
